Organism: Paenibacillus spiritus. Proteins placed by automatic annotation (unreviewed entries).

Sub-pathway: GMP from XMP (L-Gln route)
Step 1 of 1: GMP synthase (glutamine-hydrolyzing) (EC 6.3.5.2). Genes: guaA (F4V43_17705, A0A5J5FUB0)
  XMP + L-glutamine + ATP + H2O = GMP + L-glutamate + AMP + diphosphate + 2 H(+) [RHEA:11680]

Pathway: GMP biosynthesis (purine metabolism) in Paenibacillus spiritus.
